AGORA2 Eggerthella lenta CC86D54: Vitamin B6 metabolism
Organism: Eggerthella lenta CC86D54
7 reactions and 14 genes.

reaction | equation | compartment | EC | gene rule | PMID
Erythrose 4-phosphate dehydrogenase | D-Erythrose 4-phosphate + H2O + NAD+ <=> 4-Phospho-D-erythronate + 2 H+ + NADH | cytosol | 1.2.1.72 | Eggerthella_lenta_CC86D54.CDS.1219 or Eggerthella_lenta_CC86D54.CDS.1219_CDS | -
Pyridoxine biosynthesis glutamine amidotransferase | Glyceraldehyde 3-phosphate + L-glutamine + D-ribulose 5-phosphate(2-) => L-glutamate + 3 H2O + H+ + phosphate + Pyridoxal 5-phosphate | cytosol | 2.4.2.- | (Eggerthella_lenta_CC86D54.CDS.331 or Eggerthella_lenta_CC86D54.CDS.331_CDS) or (Eggerthella_lenta_CC86D54.CDS.332_CDS or Eggerthella_lenta_CC86D54.CDS.332) | -
O-Phospho-4-hydroxy-L-threonine:2-oxoglutarate aminotransferase | L-glutamate + 2-Oxo-3-hydroxy-4-phosphobutanoate <=> 2-Oxoglutarate + O-Phospho-4-hydroxy-L-threonine | cytosol | 2.6.1.52 | Eggerthella_lenta_CC86D54.CDS.583_CDS or Eggerthella_lenta_CC86D54.CDS.583 | -
4-Hydroxy-L-threonine synthase | H2O + O-Phospho-4-hydroxy-L-threonine => 4-Hydroxy-L-threonine + phosphate | cytosol | 4.2.3.1 | Eggerthella_lenta_CC86D54.CDS.2505 or Eggerthella_lenta_CC86D54.CDS.2505_CDS | -
Pyridoxamine Kinase | ATP + Pyridoxamine => ADP + H+ + Pyridoxamine 5-phosphate | cytosol | 2.7.1.35 | (Eggerthella_lenta_CC86D54.CDS.870_CDS or Eggerthella_lenta_CC86D54.CDS.870) or (Eggerthella_lenta_CC86D54.CDS.1061_CDS or Eggerthella_lenta_CC86D54.CDS.1061) | -
Pyridoxal Kinase | ATP + Pyridoxal => ADP + H+ + Pyridoxal 5-phosphate | cytosol | 2.7.1.35 | (Eggerthella_lenta_CC86D54.CDS.870 or Eggerthella_lenta_CC86D54.CDS.870_CDS) or (Eggerthella_lenta_CC86D54.CDS.1061 or Eggerthella_lenta_CC86D54.CDS.1061_CDS) | -
Pyridoxine Kinase | ATP + Pyridoxine => ADP + H+ + Pyridoxine 5-phosphate | cytosol | 2.7.1.35 | (Eggerthella_lenta_CC86D54.CDS.870_CDS or Eggerthella_lenta_CC86D54.CDS.870) or (Eggerthella_lenta_CC86D54.CDS.1061_CDS or Eggerthella_lenta_CC86D54.CDS.1061) | -